Organism: Trochodendron aralioides
Source: MapMan bin assignment (PLAZA 5.0)

Genes assigned to this bin (2):
- TAR633G1331
- TAR633G0044

MapMan bin: Cell cycle organisation > DNA replication > initiation > replicated DNA checkpoint protein (TopBP1)
Identifier: 13.2.2.4
Parent bin: Cell cycle organisation > DNA replication > initiation
